Organism: Gallaecimonas mangrovi HK-28, genome GCF_003367375.1 (Gammaproteobacteria); 8 of 9 orthologous groups of one pathway present.

- SecA, Preprotein translocase subunit SecA (COG0653): DW350_RS16475 (WP_115719983.1, 906 aa)
- SecB, Preprotein translocase subunit SecB (COG1952): DW350_RS18430 (WP_115720341.1, 159 aa)
- SecE, Preprotein translocase subunit SecE (COG0690): DW350_RS01315 (WP_115717126.1, 129 aa)
- SecG, Protein translocase subunit SecG (COG1314): DW350_RS13255 (WP_115719386.1, 116 aa)
- SecY, Preprotein translocase subunit SecY (COG0201): DW350_RS01480 (WP_115717155.1, 440 aa)
- Srp, Signal recognition particle GTPase Srp/Ffh (COG0541): DW350_RS14015 (WP_115719532.1, 455 aa)
- FtsY, Signal recognition particle GTPase FtsY (COG0552): DW350_RS18375 (WP_192954743.1, 453 aa)
- YidC, Membrane protein insertase Oxa1/YidC/SpoIIIJ (COG0706): DW350_RS19390 (WP_115720517.1, 539 aa)
Not found in this genome: Oxa1 (COG1422)

Pathway or system: Sec pathway.
